Hsd11b2
Organism: Rattus norvegicus (translated from human by orthology)
Identifier: P50233
Protein name: 11-beta-hydroxysteroid dehydrogenase type 2

Regulation collected from pathway and interaction resources:
- Sp1 (Transcription factor Sp1) induces transcription of Hsd11b2 [ExTRI, HOCOMOCO, NTNU.Curated, TRRUST, DoRothEA confidence C; PMID 17551100, 20427719, 21411560, 23714681]
- Egr1 represses transcription of Hsd11b2 [ExTRI, PAZAR, RegNetwork, SIGNOR, TRED, TRRUST, DoRothEA confidence A; PMID 15659537, 20427719]
- Nfkb1 activates (majority of sources) or inhibits Hsd11b2 [ExTRI, NTNU.Curated, RegNetwork, TRED, TRRUST, DoRothEA confidence A; PMID 15659537, 20427719]
- Rela induces transcription of Hsd11b2 [ExTRI, TRRUST, DoRothEA confidence D; PMID 15659537, 20427719]
- A6HJ62 induces transcription of Hsd11b2 [ExTRI, NTNU.Curated; PMID 18378698]
- Esr1 induces transcription of Hsd11b2 [ExTRI, NTNU.Curated, PAZAR, DoRothEA confidence D; PMID 9931459]
- Myc (Myc proto-oncogene protein) induces transcription of Hsd11b2 [DoRothEA-A, HTRI, HTRIdb, RegNetwork, TRED, DoRothEA confidence A; PMID 12695333]
- Nf1 regulates transcription of Hsd11b2 [TRRUST; PMID 17551100]
- Nfic induces transcription of Hsd11b2 [RegNetwork, TRED, TRRUST, DoRothEA confidence A; PMID 17551100]
- Nr3c1 induces transcription of Hsd11b2 [ExTRI, NTNU.Curated, TRRUST, DoRothEA confidence D; PMID 17551100]
- Pgr induces transcription of Hsd11b2 [ExTRI, NTNU.Curated; PMID 18378698]
- Ppard represses transcription of Hsd11b2 [ExTRI, GEREDB, NTNU.Curated, SIGNOR, TRRUST, DoRothEA confidence D; PMID 15591138]
- Sp3 induces transcription of Hsd11b2 [ExTRI, NTNU.Curated; PMID 11850421]